# Tryptophan metabolism - Sulfitobacter faviae
KEGG pathway sfav00380
Organism: Sulfitobacter faviae (Prokaryotes > Bacteria > Alphaproteobacteria > Sulfitobacter)
Derived from the reference map by orthology, which does not show that the pathway is active here.
Class: Metabolism > Amino acid metabolism

## Reactions
* L-Tryptophan => L-Formylkynurenine. L-Tryptophan + Oxygen <=> L-Formylkynurenine (R00678, EC 1.13.11.11). Catalysed by tryptophan 2,3-dioxygenase: PL335_09485.
* 3-Hydroxy-L-kynurenine => 3-Hydroxyanthranilate. 3-Hydroxy-L-kynurenine + H2O <=> 3-Hydroxyanthranilate + L-Alanine (R02668, EC 3.7.1.3). Catalysed by kynureninase: PL335_02795, kynU (PL335_09480).
* 5-Hydroxy-L-tryptophan => Serotonin. 5-Hydroxy-L-tryptophan <=> Serotonin + CO2 (R02701, EC 4.1.1.28). Catalysed by aromatic-L-amino-acid/L-tryptophan decarboxylase: PL335_09530.
* L-Tryptophan => Tryptamine. L-Tryptophan <=> Tryptamine + CO2 (R00685, EC 4.1.1.105, 4.1.1.28). Catalysed by aromatic-L-amino-acid/L-tryptophan decarboxylase: PL335_09530.
* 3-Hydroxyanthranilate => Cinnavalininate. 2 3-Hydroxyanthranilate + 4 Oxygen <=> Cinnavalininate + 2 Superoxide + 2 Hydrogen peroxide + 2 H+ (R02670, EC 1.11.1.6). Catalysed by catalase: PL335_06940, PL335_16070.
* Indole-3-acetaldehyde => Indole-3-acetate. Indole-3-acetaldehyde + NAD+ + H2O <=> Indole-3-acetate + NADH + H+ (R02678, EC 1.2.1.3). Catalysed by aldehyde dehydrogenase (NAD+): PL335_02045, PL335_06570, PL335_16315.
* (Indol-3-yl)acetamide => Indole-3-acetate. (Indol-3-yl)acetamide + H2O <=> Indole-3-acetate + Ammonia (R03096, EC 3.5.1.4). Catalysed by amidase: PL335_06055, PL335_13455.
* 3-Indoleacetonitrile => (Indol-3-yl)acetamide. (Indol-3-yl)acetamide <=> 3-Indoleacetonitrile + H2O (R04020, EC 4.2.1.84). Catalysed by nitrile hydratase subunit alpha: nthA (PL335_04740); nitrile hydratase subunit beta: nthB (PL335_04745).
* L-Formylkynurenine => Formylanthranilate. L-Formylkynurenine + H2O <=> Formylanthranilate + L-Alanine (R03936, EC 3.7.1.3). Catalysed by kynureninase: PL335_02795, kynU.
* L-Kynurenine => Anthranilate. L-Kynurenine + H2O <=> Anthranilate + L-Alanine (R00987, EC 3.7.1.3). Catalysed by kynureninase: PL335_02795, kynU.
* 3-Hydroxykynurenamine => 4,8-Dihydroxyquinoline. 3-Hydroxykynurenamine + Oxygen <=> 4,8-Dihydroxyquinoline + Ammonia + Hydrogen peroxide (R04907, EC 1.4.3.4). Catalysed by monoamine oxidase: PL335_12605, PL335_16750.
* 2-Oxoadipate => Glutaryl-CoA. 2-Oxoadipate + CoA + NAD+ <=> Glutaryl-CoA + CO2 + NADH + H+ (R01933, EC 1.2.1.-). Catalysed by dihydrolipoyl dehydrogenase: lpdA (PL335_09025), lpdA (PL335_11910); 2-oxoglutarate dehydrogenase E2 component (dihydrolipoamide succinyltransferase): odhB (PL335_11890).
* Glutaryl-CoA => Crotonoyl-CoA. Glutaryl-CoA + Electron-transferring flavoprotein <=> Crotonoyl-CoA + Reduced electron-transferring flavoprotein + CO2 (R02488, EC 1.3.8.6). Catalysed by glutaryl-CoA dehydrogenase: PL335_03645.
* Crotonoyl-CoA => (S)-3-Hydroxybutanoyl-CoA. (S)-3-Hydroxybutanoyl-CoA <=> Crotonoyl-CoA + H2O (R03026, EC 4.2.1.17). Catalysed by 3-hydroxyacyl-CoA dehydrogenase / enoyl-CoA hydratase / 3-hydroxybutyryl-CoA epimerase: PL335_03545.
* (S)-3-Hydroxybutanoyl-CoA => Acetoacetyl-CoA. (S)-3-Hydroxybutanoyl-CoA + NAD+ <=> Acetoacetyl-CoA + NADH + H+ (R01975, EC 1.1.1.35). Catalysed by 3-hydroxyacyl-CoA dehydrogenase / enoyl-CoA hydratase / 3-hydroxybutyryl-CoA epimerase: PL335_03545.
* Acetoacetyl-CoA => Acetyl-CoA. 2 Acetyl-CoA <=> CoA + Acetoacetyl-CoA (R00238, EC 2.3.1.9). Catalysed by acetyl-CoA C-acetyltransferase: PL335_01925, PL335_03115, PL335_03550, PL335_14500, PL335_15580, PL335_17025.
* 5-Hydroxykynurenine => 5-Hydroxykynurenamine. 5-Hydroxykynurenamine + CO2 <=> 5-Hydroxykynurenine (R04909, EC 4.1.1.28). Catalysed by aromatic-L-amino-acid/L-tryptophan decarboxylase: PL335_09530.
* 5-Hydroxykynurenamine => 4,6-Dihydroxyquinoline. 5-Hydroxykynurenamine + H2O + Oxygen <=> 4,6-Dihydroxyquinoline + Ammonia + Hydrogen peroxide + H2O (R04908, EC 1.4.3.4). Catalysed by monoamine oxidase: PL335_12605, PL335_16750.
* Serotonin => 5-Hydroxyindoleacetaldehyde. Serotonin + H2O + Oxygen <=> 5-Hydroxyindoleacetaldehyde + Ammonia + Hydrogen peroxide (R02908, EC 1.4.3.4). Catalysed by monoamine oxidase: PL335_12605, PL335_16750.
* 5-Hydroxyindoleacetaldehyde => 5-Hydroxyindoleacetate. 5-Hydroxyindoleacetaldehyde + NAD+ + H2O <=> 5-Hydroxyindoleacetate + H+ + NADH (R04903, EC 1.2.1.3). Catalysed by aldehyde dehydrogenase (NAD+): PL335_02045, PL335_06570, PL335_16315.
* Tryptamine => Indole-3-acetaldehyde. Tryptamine + H2O + Oxygen <=> Indole-3-acetaldehyde + Ammonia + Hydrogen peroxide (R02173, EC 1.4.3.4). Catalysed by monoamine oxidase: PL335_12605, PL335_16750.
